AGORA2 Bacteroides ovatus ERR1204053: Propanoate metabolism
Organism: Bacteroides ovatus ERR1204053
6 reactions and 11 genes.

1. Acetoacetyl Coenzyme A:Acetate Coa-Transferase, EC 6.2.1.16
   Acetoacetate + ATP + CoA -> Acetoacetyl-CoA + AMP + Diphosphate  (cytosol)
   Genes: (ERR1204053.contigs.RAST.CDS.4999 or ERR1204053.contigs.RAST.CDS.2545 or ERR1204053.contigs.RAST.CDS.2207 or ERR1204053.contigs.RAST.CDS.4148 or ERR1204053.contigs.RAST.CDS.3120) and unknown gene
   Rhea 16120; KEGG R01357; MetaNetX MNXR95136

2. Methylmalonyl-CoA mutase, EC 5.4.99.2
   Succinyl-CoA <-> (R)-methylmalonyl-CoA(5-)  (cytosol)
   Genes: ERR1204053.contigs.RAST.CDS.3636 or ERR1204053.contigs.RAST.CDS.3635
   MetaNetX MNXR3604

3. methylmalonyl-CoA epimerase, EC 5.1.99.1
   (R)-methylmalonyl-CoA(5-) <-> (S)-methylmalonyl-CoA(5-)  (cytosol)
   Genes: ERR1204053.contigs.RAST.CDS.243
   MetaNetX MNXR83385

4. 2-Oxobutanoate formate lyase, EC 2.3.1.54
   2-Oxobutanoate + CoA -> Formate + Propanoyl-CoA  (cytosol)
   Genes: ERR1204053.contigs.RAST.CDS.1300
   MetaNetX MNXR3938

5. Phosphate acetyltransferase, EC 2.3.1.8
   phosphate + Propanoyl-CoA -> CoA + Propanoyl phosphate  (cytosol)
   Genes: ERR1204053.contigs.RAST.CDS.2763
   MetaNetX MNXR4501

6. Propionate kinase, EC 2.7.2.1
   ADP + Propanoyl phosphate <-> ATP + Propionate  (cytosol)
   Genes: ERR1204053.contigs.RAST.CDS.2762
   MetaNetX MNXR4375